Organism: Betta splendens. Proteins placed by automatic annotation (unreviewed entries).

Sub-pathway: acetoacetyl-CoA from succinyl-CoA
Step 1 of 1: 3-oxoacid CoA-transferase (EC 2.8.3.5). Genes: oxct1a (A0A6P7NEL9)
  a 3-oxo acid + succinyl-CoA = a 3-oxoacyl-CoA + succinate [RHEA:24564]
  acetoacetate + succinyl-CoA = acetoacetyl-CoA + succinate [RHEA:25480]

Pathway: succinyl-CoA degradation (ketone metabolism) in Betta splendens.
